Spermidine biosynthesis in Puniceicoccus vermicola

Class: Amine and polyamine biosynthesis. Proteins placed by automatic annotation (unreviewed entries).

Sub-pathway: spermidine from putrescine
Step 1 of 1: spermidine synthase (EC 2.5.1.16). Genes: speE (H5P30_16445, A0A7X1B0K3)
  S-adenosyl 3-(methylsulfanyl)propylamine + putrescine = S-methyl-5'-thioadenosine + spermidine + H(+) [RHEA:12721]
